Organism: Porphyromonas uenonis 60-3
Category: Metabolite Pathway / Metabolic
Propagated by homology from SMP0000794

## Summary
Lysine is biosynthesized from L-aspartic acid. L-Aspartic acid can be incorporated into the cell through various methods: C4 dicarboxylate/orotate:H+ symporter, glutamate/aspartate:H+ symporter GltP, dicarboxylate transporter, C4 dicarboxylate/C4 monocarboxylate transporter DauA, and glutamate/aspartate ABC transporter. L-Aspartic acid is phosphorylated by an ATP-driven aspartate kinase resulting in ADP and L-aspartyl-4-phosphate. L-Aspartyl-4-phosphate is then dehydrogenated through an NADPH-driven aspartate semialdehyde dehydrogenase resulting in a release of phosphate, NADP, and L-aspartic 4-semialdehyde (involved in methionine biosynthesis). L-Aspartic 4-semialdehyde interacts with a pyruvic acid through a 4-hydroxy-tetrahydrodipicolinate synthase resulting in a release of hydrogen ion, water, and (2S,4S)-4-hydroxy-2,3,4,5-tetrahydrodipicolinate. The latter compound is then reduced by an NADPH-driven 4-hydroxy-tetrahydrodipicolinate reductase resulting in a release of water, NADP, and (S)-2,3,4,5-tetrahydrodipicolinate, This compound interacts with succinyl-CoA and water through a tetrahydrodipicolinate succinylase resulting in a release of coenzyme A and N-succinyl-2-amino-6-ketopimelate. This compound interacts with L-glutamic acid through an N-succinyldiaminopimelate aminotransferase resulting in oxoglutaric acid and N-succinyl-L,L-2,6-diaminopimelate. The latter compound is then desuccinylated by reacting with water through an N-succinyl-L-diaminopimelate desuccinylase resulting in a succinic acid and L,L-diaminopimelate. This compound is then isomerized through a diaminopimelate epimerase resulting in a meso-diaminopimelate (involved in peptidoglycan biosynthesis I). This compound is then decarboxylated by a diaminopimelate decarboxylase resulting in a release of carbon dioxide and L-lysine. L-Lysine is then incorporated into the lysine degradation pathway. Lysine also regulates its own biosynthesis by repressing dihydrodipicolinate synthase and also by repressing lysine-sensitive aspartokinase 3. Diaminopielate is a precursor for lysine as well as other cell wall components. Synthesis of lysine starts by converting L-aspartic acid (L-aspartate) to L-Aspartyl-4-phosphate by aspartate kinase. L-Aspartyl-4-phosphate transforms to form L-aspartic 4-semialdehyde (L-aspartate semialdehyde) by aspartate semialdehyde dehydrogenase with NADPH. L-aspartic 4-semialdehyde can start the metabolic pathway of synthesis of methionine as well as synthesis of threonine. Aspartate kinase can be regulated by its end product: L-Lysine.

## Proteins
4-hydroxy-tetrahydrodipicolinate synthase; Aspartokinase; Sulfate permease; Aspartate-semialdehyde dehydrogenase; 4-hydroxy-tetrahydrodipicolinate reductase; Adenosylmethionine-8-amino-7-oxononanoate aminotransferase; Phosphate transport system permease protein pstA; RodA

## Genes in the diagram
sulP, pstA

## Compounds and other labels in the diagram
(2S,4S)-4-hydroxy-2,3,4,5-tetrahydrodipicolinate; (S)-2,3,4,5-tetrahydrodipicolinate; Adenosine diphosphate; Adenosine triphosphate; Carbon dioxide; Cell cycle; Coenzyme A; Hydrogen Ion; L,L-diaminopimelate; L-aspartic 4-semialdehyde; L-Aspartic acid; L-Aspartyl-4-phosphate; L-Glutamic acid; L-Lysine; meso-diaminopimelate; N-Succinyl-2-amino-6-ketopimelate; N-Succinyl-L,L-2,6-diaminopimelate; NADP; NADPH; Oxoglutaric acid; Phosphate; Protein; Pyruvic acid; Succinic acid; Succinyl-CoA; Water

## Reactions among these elements
1. L-aspartic 4-semialdehyde + Pyruvic acid => Hydrogen Ion + Water + (2S,4S)-4-hydroxy-2,3,4,5-tetrahydrodipicolinate; enzyme: 4-hydroxy-tetrahydrodipicolinate synthase
2. (2S,4S)-4-hydroxy-2,3,4,5-tetrahydrodipicolinate + Hydrogen Ion + NADPH => Water + NADP + (S)-2,3,4,5-tetrahydrodipicolinate; enzyme:  4-hydroxy-tetrahydrodipicolinate reductase, 4-hydroxy-tetrahydrodipicolinate reductase

Pathway: Lysine Biosynthesis (SMP0381387)